Heme O biosynthesis in Vannielia litorea

Class: Porphyrin-containing compound metabolism. Proteins placed by automatic annotation (unreviewed entries).

Sub-pathway: heme O from protoheme
Step 1 of 1: heme o synthase (EC 2.5.1.141). Genes: ctaB (SAMN05444002_0545, A0A1N6EBJ3)
  heme b + (2E,6E)-farnesyl diphosphate + H2O = Fe(II)-heme o + diphosphate [RHEA:28070]
